DUMP biosynthesis in Methyloradius palustris

Class: Pyrimidine metabolism. Proteins placed by automatic annotation (unreviewed entries).

Sub-pathway: dUMP from dCTP (dUTP route)
Step 1 of 2: dCTP deaminase (EC 3.5.4.13). Genes: dcd (ZMTM_16120, A0A8D5GDB1)
  dCTP + H2O + H(+) = dUTP + NH4(+) [RHEA:22680]
Step 2 of 2: dUTP diphosphatase (EC 3.6.1.23). Genes: dut (ZMTM_03100, A0A8D5G687)
  dUTP + H2O = dUMP + diphosphate + H(+) [RHEA:10248]
